A KEGG organism pathway
Organism: Lactococcus sp. NH2-7C (Prokaryotes > Bacteria > Bacilli > Lactococcus)
Projected from a reference pathway through KEGG orthologs, so not all of it need apply to this organism.
Only part of this genome's gene assignments is listed here.

Reaction sequence 1 (genes listed for only part of it):
Step 1: 5-Phospho-alpha-D-ribose 1-diphosphate + L-Glutamine => 5-Phosphoribosylamine. 5-Phosphoribosylamine + Diphosphate + L-Glutamate <=> L-Glutamine + 5-Phospho-alpha-D-ribose 1-diphosphate + H2O (R01072, EC 2.4.2.14). Catalysed by amidophosphoribosyltransferase: purF (QJV49_02580).
Step 2: 5-Phosphoribosylamine => 5'-Phosphoribosylglycinamide. ATP + 5-Phosphoribosylamine + Glycine <=> ADP + Orthophosphate + 5'-Phosphoribosylglycinamide (R04144, EC 6.3.4.13). Catalysed by phosphoribosylamine---glycine ligase: purD (QJV49_02505).
Step 3: 5'-Phosphoribosylglycinamide => 5'-Phosphoribosyl-N-formylglycinamide. 10-Formyltetrahydrofolate + 5'-Phosphoribosylglycinamide <=> Tetrahydrofolate + 5'-Phosphoribosyl-N-formylglycinamide (R04325, EC 2.1.2.2). Catalysed by phosphoribosylglycinamide formyltransferase 1: purN (QJV49_02545).
Step 4: 5'-Phosphoribosyl-N-formylglycinamide => 2-(Formamido)-N1-(5'-phosphoribosyl)acetamidine. ATP + 5'-Phosphoribosyl-N-formylglycinamide + L-Glutamine + H2O <=> ADP + Orthophosphate + 2-(Formamido)-N1-(5'-phosphoribosyl)acetamidine + L-Glutamate (R04463, EC 6.3.5.3). Catalysed by phosphoribosylformylglycinamidine synthase subunit PurS: purS (QJV49_02595); phosphoribosylformylglycinamidine synthase subunit PurQ / glutaminase: purQ (QJV49_02590); phosphoribosylformylglycinamidine synthase subunit PurL: purL (QJV49_02585).
Step 5: 2-(Formamido)-N1-(5'-phosphoribosyl)acetamidine => Aminoimidazole ribotide. ATP + 2-(Formamido)-N1-(5'-phosphoribosyl)acetamidine <=> ADP + Orthophosphate + Aminoimidazole ribotide (R04208, EC 6.3.3.1). Catalysed by phosphoribosylformylglycinamidine cyclo-ligase: purM (QJV49_02550).
Step 6: Aminoimidazole ribotide => 5-Carboxyamino-1-(5-phospho-D-ribosyl)imidazole. ATP + Aminoimidazole ribotide + HCO3- <=> ADP + Orthophosphate + 5-Carboxyamino-1-(5-phospho-D-ribosyl)imidazole (R07404, EC 6.3.4.18). Catalysed by 5-(carboxyamino)imidazole ribonucleotide synthase: purK (QJV49_02495).
Step 7: 5-Carboxyamino-1-(5-phospho-D-ribosyl)imidazole <=> 1-(5-Phospho-D-ribosyl)-5-amino-4-imidazolecarboxylate (R07405, EC 5.4.99.18). Catalysed by 5-(carboxyamino)imidazole ribonucleotide mutase: purE (QJV49_02500).
Step 8: 1-(5-Phospho-D-ribosyl)-5-amino-4-imidazolecarboxylate <=> 1-(5'-Phosphoribosyl)-5-amino-4-(N-succinocarboxamide)-imidazole. Reaction R04591.
Step 9: 1-(5'-Phosphoribosyl)-5-amino-4-(N-succinocarboxamide)-imidazole <=> 1-(5'-Phosphoribosyl)-5-amino-4-imidazolecarboxamide. 1-(5'-Phosphoribosyl)-5-amino-4-(N-succinocarboxamide)-imidazole <=> Fumarate + 1-(5'-Phosphoribosyl)-5-amino-4-imidazolecarboxamide (R04559, EC 4.3.2.2). Catalysed by adenylosuccinate lyase: purB (QJV49_03165).
Step 10: 1-(5'-Phosphoribosyl)-5-amino-4-imidazolecarboxamide => 1-(5'-Phosphoribosyl)-5-formamido-4-imidazolecarboxamide. 10-Formyltetrahydrofolate + 1-(5'-Phosphoribosyl)-5-amino-4-imidazolecarboxamide <=> Tetrahydrofolate + 1-(5'-Phosphoribosyl)-5-formamido-4-imidazolecarboxamide (R04560, EC 2.1.2.3). Catalysed by phosphoribosylaminoimidazolecarboxamide formyltransferase / IMP cyclohydrolase: purH (QJV49_02525).
Step 11: 1-(5'-Phosphoribosyl)-5-formamido-4-imidazolecarboxamide <=> IMP. IMP + H2O <=> 1-(5'-Phosphoribosyl)-5-formamido-4-imidazolecarboxamide (R01127, EC 3.5.4.10). Catalysed by phosphoribosylaminoimidazolecarboxamide formyltransferase / IMP cyclohydrolase: purH.

Reaction sequence 2 (genes listed for only part of it):
Step 1: IMP => Xanthosine 5'-phosphate. IMP + NAD+ + H2O <=> Xanthosine 5'-phosphate + NADH + H+ (R01130, EC 1.1.1.205). Catalysed by IMP dehydrogenase: guaB (QJV49_08450).
Step 2: Xanthosine 5'-phosphate => GMP. ATP + Xanthosine 5'-phosphate + Ammonia <=> AMP + Diphosphate + GMP (R01230, EC 6.3.5.2). Catalysed by GMP synthase (glutamine-hydrolysing): guaA (QJV49_02335). Alternatively: ATP + Xanthosine 5'-phosphate + L-Glutamine + H2O <=> AMP + Diphosphate + GMP + L-Glutamate (R01231, EC 6.3.5.2). Catalysed by GMP synthase (glutamine-hydrolysing): guaA.
Step 3: GMP <=> GDP. ATP + GMP <=> ADP + GDP (R00332, EC 2.7.4.8). Catalysed by guanylate kinase: gmk (QJV49_05195).
Step 4: GDP <=> GTP. Reaction R00330.

Further reactions:
- Adenosine => Inosine. Adenosine + H2O <=> Inosine + Ammonia (R01560, EC 3.5.4.4). Catalysed by adenosine deaminase: add (QJV49_08870).
- Inosine <=> Hypoxanthine. Inosine + Orthophosphate <=> Hypoxanthine + alpha-D-Ribose 1-phosphate (R01863, EC 2.4.2.1). Catalysed by purine-nucleoside phosphorylase: deoD (QJV49_12465).
- N6-(1,2-Dicarboxyethyl)-AMP => AMP. N6-(1,2-Dicarboxyethyl)-AMP <=> Fumarate + AMP (R01083, EC 4.3.2.2). Catalysed by adenylosuccinate lyase: purB.
- Guanosine <=> Guanine. Guanosine + Orthophosphate <=> Guanine + alpha-D-Ribose 1-phosphate (R02147, EC 2.4.2.1). Catalysed by purine-nucleoside phosphorylase: deoD.
- Hypoxanthine => IMP. IMP + Diphosphate <=> Hypoxanthine + 5-Phospho-alpha-D-ribose 1-diphosphate (R01132, EC 2.4.2.8). Catalysed by hypoxanthine phosphoribosyltransferase: hpt (QJV49_02530), hpt (QJV49_07435).
- Adenine <=> Deoxyadenosine. Deoxyadenosine + Orthophosphate <=> Adenine + 2-Deoxy-D-ribose 1-phosphate (R02557, EC 2.4.2.1). Catalysed by purine-nucleoside phosphorylase: deoD.
- Deoxyadenosine => Deoxyinosine. Deoxyadenosine + H2O <=> Deoxyinosine + Ammonia (R02556, EC 3.5.4.4). Catalysed by adenosine deaminase: add.
- Deoxyinosine <=> Hypoxanthine. Deoxyinosine + Orthophosphate <=> Hypoxanthine + 2-Deoxy-D-ribose 1-phosphate (R02748, EC 2.4.2.1). Catalysed by purine-nucleoside phosphorylase: deoD.
- Adenosine <=> Adenine. Adenosine + Orthophosphate <=> Adenine + alpha-D-Ribose 1-phosphate (R01561, EC 2.4.2.1). Catalysed by purine-nucleoside phosphorylase: deoD.
- Xanthine => Xanthosine 5'-phosphate. Xanthosine 5'-phosphate + Diphosphate <=> Xanthine + 5-Phospho-alpha-D-ribose 1-diphosphate (R02142, EC 2.4.2.22, 2.4.2.8). Catalysed by hypoxanthine phosphoribosyltransferase: hpt; xanthine phosphoribosyltransferase: QJV49_00535.
- Xanthosine <=> Xanthine. Xanthosine + Orthophosphate <=> Xanthine + alpha-D-Ribose 1-phosphate (R02297, EC 2.4.2.1). Catalysed by purine-nucleoside phosphorylase: deoD.
- ADP => dADP. dADP + Thioredoxin disulfide + H2O <=> Thioredoxin + ADP (R02017, EC 1.17.4.1). Catalysed by ribonucleoside-diphosphate reductase alpha chain: nrdE (QJV49_12685); ribonucleoside-diphosphate reductase beta chain: nrdF (QJV49_12680).
- ATP => dATP. ATP + Formate <=> dATP + CO2 + H2O (R11634, EC 1.1.98.6). Catalysed by ribonucleoside-triphosphate reductase (formate): nrdD (QJV49_08760).
- GMP => IMP. IMP + Ammonia + NADP+ <=> GMP + NADPH + H+ (R01134, EC 1.7.1.7). Catalysed by GMP reductase: guaC (QJV49_00530).
- Guanine => GMP. GMP + Diphosphate <=> Guanine + 5-Phospho-alpha-D-ribose 1-diphosphate (R01229, EC 2.4.2.22, 2.4.2.8). Catalysed by hypoxanthine phosphoribosyltransferase: hpt; xanthine phosphoribosyltransferase: QJV49_00535.
- GDP => dGDP. dGDP + Thioredoxin disulfide + H2O <=> GDP + Thioredoxin (R02019, EC 1.17.4.1). Catalysed by ribonucleoside-diphosphate reductase alpha chain: nrdE; ribonucleoside-diphosphate reductase beta chain: nrdF.
- dGMP <=> dGDP. ATP + dGMP <=> ADP + dGDP (R02090, EC 2.7.4.8). Catalysed by guanylate kinase: gmk.
- N6-Succino-2-amino-2'-deoxyadenylate => dZMP. N6-Succino-2-amino-2'-deoxyadenylate <=> dZMP + Fumarate (R12851, EC 4.3.2.2). Catalysed by adenylosuccinate lyase: purB.
- dZMP => dZDP. dZMP + ATP <=> dZDP + ADP (R12852, EC 2.7.4.8). Catalysed by guanylate kinase: gmk.
- Deoxyguanosine <=> Guanine. Deoxyguanosine + Orthophosphate <=> Guanine + 2-Deoxy-D-ribose 1-phosphate (R01969, EC 2.4.2.1). Catalysed by purine-nucleoside phosphorylase: deoD.
- GTP => Guanosine 3'-diphosphate 5'-triphosphate. ATP + GTP <=> AMP + Guanosine 3'-diphosphate 5'-triphosphate (R00429, EC 2.7.6.5). Catalysed by GTP diphosphokinase / guanosine-3',5'-bis(diphosphate) 3'-diphosphatase: QJV49_07875.
- Guanosine 3',5'-bis(diphosphate) <=> GDP. Guanosine 3',5'-bis(diphosphate) + H2O <=> GDP + Diphosphate (R00336, EC 3.1.7.2). Catalysed by GTP diphosphokinase / guanosine-3',5'-bis(diphosphate) 3'-diphosphatase: QJV49_07875.
- GTP => dGTP. GTP + Formate <=> dGTP + CO2 + H2O (R11633, EC 1.1.98.6). Catalysed by ribonucleoside-triphosphate reductase (formate): nrdD.
- 2',3'-Cyclic AMP => 3'-AMP. 2',3'-Cyclic AMP + H2O <=> 3'-AMP (R03537, EC 3.1.4.16). Catalysed by 2',3'-cyclic-nucleotide 2'-phosphodiesterase / 3'-nucleotidase: QJV49_08945.
- 3'-AMP => Adenosine. 3'-AMP + H2O <=> Adenosine + Orthophosphate (R01562, EC 3.1.3.6). Catalysed by 2',3'-cyclic-nucleotide 2'-phosphodiesterase / 3'-nucleotidase: QJV49_08945.
- 2',3'-Cyclic GMP => Guanosine 3'-phosphate. 2',3'-Cyclic GMP + H2O <=> Guanosine 3'-phosphate (R05135, EC 3.1.4.16). Catalysed by 2',3'-cyclic-nucleotide 2'-phosphodiesterase / 3'-nucleotidase: QJV49_08945.
- Guanosine 3'-phosphate => Guanosine. Guanosine 3'-phosphate + H2O <=> Guanosine + Orthophosphate (R02148, EC 3.1.3.6). Catalysed by 2',3'-cyclic-nucleotide 2'-phosphodiesterase / 3'-nucleotidase: QJV49_08945.

The pathway described above: Purine metabolism - Lactococcus sp. NH2-7C
KEGG pathway lacn00230
Class: Metabolism > Nucleotide metabolism

Modules complete in this genome:
- De novo purine biosynthesis, PRPP + glutamine => IMP (M00048)
